Glycogen biosynthesis in Bacillus taeanensis

Class: Glycan biosynthesis. Proteins placed by automatic annotation (unreviewed entries).

Member: glucose-1-phosphate adenylyltransferase (EC 2.7.7.27). Genes: glgC (DS031_01090, A0A366Y4N5)
  alpha-D-glucose 1-phosphate + ATP + H(+) = ADP-alpha-D-glucose + diphosphate [RHEA:12120]
Member: starch synthase (EC 2.4.1.21). Genes: glgA (DS031_01100, A0A366Y1W5)
  [(1->4)-alpha-D-glucosyl](n) + ADP-alpha-D-glucose = [(1->4)-alpha-D-glucosyl](n+1) + ADP + H(+) [RHEA:18189]
Other members. Genes: glgB (DS031_01085, A0A366Y3Q5)
